UMP biosynthesis via de novo pathway in Acetobacterium bakii

Class: Pyrimidine metabolism. Proteins placed by automatic annotation (unreviewed entries).

Sub-pathway: (S)-dihydroorotate from bicarbonate
Step 1 of 3: carbamoyl-phosphate synthase (glutamine-hydrolyzing) (EC 6.3.5.5); glutaminase (EC 3.5.1.2). Genes: carA (AKG39_02975, A0A0L6U3N0)
  hydrogencarbonate + L-glutamine + 2 ATP + H2O = carbamoyl phosphate + L-glutamate + 2 ADP + phosphate + 2 H(+) [RHEA:18633]
  L-glutamine + H2O = L-glutamate + NH4(+) [RHEA:15889]
Step 1 of 3: carbamoyl-phosphate synthase (glutamine-hydrolyzing) (EC 6.3.5.5); carbamoyl-phosphate synthase (ammonia) (EC 6.3.4.16). Genes: carB (AKG39_02970, A0A0L6U464)
  hydrogencarbonate + L-glutamine + 2 ATP + H2O = carbamoyl phosphate + L-glutamate + 2 ADP + phosphate + 2 H(+) [RHEA:18633]
  hydrogencarbonate + NH4(+) + 2 ATP = carbamoyl phosphate + 2 ADP + phosphate + 2 H(+) [RHEA:18029]
Step 2 of 3: aspartate carbamoyltransferase (EC 2.1.3.2). Genes: pyrB (AKG39_08125, A0A0L6U0U1)
  carbamoyl phosphate + L-aspartate = N-carbamoyl-L-aspartate + phosphate + H(+) [RHEA:20013]

Sub-pathway: orotate from (S)-dihydroorotate (NAD(+) route)
Step 1 of 1: dihydroorotate dehydrogenase (NAD(+)) (EC 1.3.1.14). Genes: pyrD (AKG39_08150, A0A0L6U0U7)
  (S)-dihydroorotate + NAD(+) = orotate + NADH + H(+) [RHEA:13513]
  (S)-dihydroorotate + A = orotate + AH2 [RHEA:18073]

Sub-pathway: UMP from orotate
Step 1 of 2: orotate phosphoribosyltransferase (EC 2.4.2.10). Genes: pyrE (AKG39_08155, A0A0L6U0T9)
  orotidine 5'-phosphate + diphosphate = orotate + 5-phospho-alpha-D-ribose 1-diphosphate [RHEA:10380]
Step 2 of 2: orotidine-5'-phosphate decarboxylase (EC 4.1.1.23). Genes: pyrF (AKG39_08140, A0A0L6U0S7)
  orotidine 5'-phosphate + H(+) = UMP + CO2 [RHEA:11596]
